# Exo1
Organism: Rattus norvegicus (translated from human by orthology)
Identifier: A0A0G2K4W8

Regulation collected from pathway and interaction resources:
Atr activates (majority of sources) or inhibits Exo1 [ACSN, REACH, SPIKE, dbPTM; PMID 11438669, 11877377, 15459660, 15798197, 15867354, 17102137, 17116885, 17296725, 17384638, 17582221, 18048416, 18677104, 18756267, 19282663, 19622404, 19793801, 20019063, 24705021, 25956864, 17525332]
A6J4J4 inhibits (majority of sources) or activates Exo1 [ACSN, REACH, RLIMS-P, SIGNOR, SPIKE, Sparser; PMID 11438669, 11877377, 12607003, 15459660, 15867354, 15964794, 16163361, 17303408, 18048416, 18756267, 20019063, 23847781, 23675572, 24705021, 25956864, 26240375, 17525332]
A0A0G2K8L3 inhibits Exo1 [ACSN, SIGNOR; PMID 11438669, 15459660, 15810020, 15867354, 17464182, 18048416, 18566216, 18756267, 20019063, 20690856]
Chek1 (Serine/threonine-protein kinase Chk1) acts on Exo1 [PhosphoSite, Sparser; PMID 18048416, 22222486, 31053472]
Pcna (DNA sliding clamp PCNA) inhibits Exo1 [BioGRID, ELM, HINT, SPIKE, Wang; PMID 20970388, 15225546, 16189514]
Myc (Myc proto-oncogene protein) activates Exo1 [SPIKE; PMID 17093053]
Signalling regulators without a cited paper, each acts on Exo1: Prkaa1 [PhosphoSite]
Signalling regulators without a cited paper, each activates Exo1: Recql [Wang]
E2f4 regulates transcription of Exo1 [ENCODE-proximal, HTRIdb, PAZAR, ReMap, DoRothEA confidence B; PMID 17531812]
Tcf3 represses transcription of Exo1 [ExTRI, TRRUST, DoRothEA confidence D; PMID 19698732]
Binding partners, no direction known: A0A0G2K2B8 [HINT, Lit-BM-17; PMID 22222486, 33961781, 35271311]; A0A8I5ZSP3 [HINT, Lit-BM-17; PMID 21533173, 22222486, 35271311]; Blm [BioGRID, DIP, HINT; PMID 18971343, 31153714]; Mlh1 [ELM, HINT, HPRD, Lit-BM-17, SPIKE; PMID 19015241, 11427529, 11429708, 12810663, 14676842, 21533173, 22222486, 32814904, 17148452, 16189514, 18157157]; Msh2 [BioGRID, ELM, HINT, HPRD, Lit-BM-17, SPIKE; PMID 10856833, 9788596, 35166826, 11427529, 11429708, 14676842, 19015241, 22222486, 33961781, 16189514, 18157157]; Rbbp8 [HINT, IntAct; PMID 21052091, 26807646]; Ywhab [HINT, Lit-BM-17; PMID 21533173, 22222486, 24255178, 35271311]; Ywhag [HINT, Lit-BM-17; PMID 22222486, 35271311]; Ywhaq [HINT, Lit-BM-17; PMID 22222486, 35271311]; Ywhaz [HINT, Lit-BM-17; PMID 21533173, 22222486, 35271311]